Organism: Rattus norvegicus (translated from human by orthology)
Evidence: text mining, prediction, high-throughput screens or automatic expansion of pathway diagrams; not curated as such by hand

Text-mined or predicted regulation:
1. Transcription factors without a cited paper, each regulates transcription of [this gene product]: A0A0G2JSI8, A0A8I5ZMQ8, Ets1, Gata2, Gata3 [PAZAR, DoRothEA confidence D]; A6K2T4 [ReMap, DoRothEA confidence D]; Bdp1, Ep300, Gtf2b, Hsf1, Irf3, Polr3a, Tbp [ENCODE-proximal]; Fos [ENCODE-proximal, PAZAR, DoRothEA confidence D]

Target: Ilf2
Identifier: A0A0G2K368